Dimethylallyl diphosphate biosynthesis in Streptomyces liliifuscus

Class: Isoprenoid biosynthesis. Proteins placed by automatic annotation (unreviewed entries).

Sub-pathway: dimethylallyl diphosphate from (2E)-4-hydroxy-3-methylbutenyl diphosphate
Step 1 of 1: 4-hydroxy-3-methylbut-2-enyl diphosphate reductase (EC 1.17.7.4). Genes: ispH (JEQ17_17245, A0A7T7I513)
  dimethylallyl diphosphate + 2 oxidized [2Fe-2S]-[ferredoxin] + H2O = (2E)-4-hydroxy-3-methylbut-2-enyl diphosphate + 2 reduced [2Fe-2S]-[ferredoxin] + 2 H(+) [RHEA:24825]
  isopentenyl diphosphate + 2 oxidized [2Fe-2S]-[ferredoxin] + H2O = (2E)-4-hydroxy-3-methylbut-2-enyl diphosphate + 2 reduced [2Fe-2S]-[ferredoxin] + 2 H(+) [RHEA:24488]

Sub-pathway: dimethylallyl diphosphate from isopentenyl diphosphate
Step 1 of 1: isopentenyl-diphosphate Delta-isomerase (EC 5.3.3.2). Genes: idi (JEQ17_08765, A0A7T7I275)
  isopentenyl diphosphate = dimethylallyl diphosphate [RHEA:23284]
